Organism: Vanilla planifolia
Source: MapMan bin assignment (PLAZA 5.0)

Genes assigned to this bin (3):
- HPP92_015880
- HPP92_018505
- HPP92_027315

MapMan bin: Protein modification > cysteine disulfide formation > endoplasmic reticulum > thiol-disulfide oxidoreductase (ERO)
Identifier: 18.12.1.1
Parent bin: Protein modification > cysteine disulfide formation > endoplasmic reticulum
